Pathway: Vancomycin resistance - Micromonospora tulbaghiae
KEGG pathway mtua01502
Organism: Micromonospora tulbaghiae (Prokaryotes > Bacteria > Actinomycetota > Micromonospora)
Derived from the reference map by orthology, which does not show that the pathway is active here.
Class: Human Diseases > Drug resistance: antimicrobial

## Genes
  CSH63_08095: D-alanyl-D-alanine dipeptidase [K08641; EC 3.4.13.22]
  CSH63_19590: dipeptidase [K08641; EC 3.4.13.22]
  CSH63_17500: D-alanine--D-alanine ligase A [K01921; EC 6.3.2.4]
  CSH63_19595: D-alanine--D-alanine ligase [K01921; EC 6.3.2.4]
  CSH63_26185: D-alanine--D-alanine ligase [K01921; EC 6.3.2.4]
  CSH63_30220: alanine racemase [K01775; EC 5.1.1.1]
  CSH63_02300: UDP-N-acetylmuramoyl-tripeptide--D-alanyl-D-alanine ligase [K01929; EC 6.3.2.10]
  CSH63_02305: phospho-N-acetylmuramoyl-pentapeptide-transferase [K01000; EC 2.7.8.13]
  CSH63_15280: phospho-N-acetylmuramoyl-pentapeptide-transferase [K01000; EC 2.7.8.13]
  murG (CSH63_02315): undecaprenyldiphospho-muramoylpentapeptide beta-N-acetylglucosaminyltransferase [K02563; EC 2.4.1.227]
  CSH63_10905: endonuclease [K18353]
